Organism: Triticum dicoccoides
Source: MapMan bin assignment (PLAZA 5.0)

Genes assigned to this bin (11):
- LOC119304393 (beta-amylase)
- TRIDC4AG046860
- LOC119268343 (beta-amylase 1, chloroplastic-like)
- LOC119363408 (beta-amylase Tri a 17)
- LOC119292352 (beta-amylase-like)
- TRIDC2BG032310
- TRIDC4BG000600
- TRIDC2AG028590
- TRIDC2AG028570
- LOC119320490 (beta-amylase 1, chloroplastic-like)
- LOC119304112 (beta-amylase 2, chloroplastic-like)

MapMan bin: Carbohydrate metabolism > starch metabolism > degradation > hydrolysis and phosphorolysis > amylase activities > beta amylase
Identifier: 3.2.3.3.1.2
Parent bin: Carbohydrate metabolism > starch metabolism > degradation > hydrolysis and phosphorolysis > amylase activities
